CTP biosynthesis via salvage pathway in Accipiter nisus

Class: Pyrimidine metabolism. Proteins placed by automatic annotation (unreviewed entries).

Sub-pathway: CTP from cytidine
Step 1 of 3: uridine/cytidine kinase (EC 2.7.1.48). Genes: ENSANIG00000001575.1 (A0A8B9M214), ENSANIG00000004163.1 (A0A8B9ME24), ENSANIG00000011499.1 (A0A8B9N423)
  uridine + ATP = UMP + ADP + H(+) [RHEA:16825]
  cytidine + ATP = CMP + ADP + H(+) [RHEA:24674]
Step 1 of 3: uridine/cytidine kinase (EC 2.7.1.48). Genes: ENSANIG00000004163.1 (A0A8B9MDB2), ENSANIG00000010591.1 (A0A8B9N0S4), ENSANIG00000011499.1 (A0A8B9N3Z2)
  cytidine + ATP = CMP + ADP + H(+) [RHEA:24674]
  uridine + ATP = UMP + ADP + H(+) [RHEA:16825]
